7-cyano-7-deazaguanine biosynthesis in Methanocaldococcus vulcanius M7

Class: Purine metabolism. Proteins placed by automatic annotation (unreviewed entries).

Member: 7-carboxy-7-deazaguanine synthase (EC 4.3.99.3). Genes: queE (Metvu_1112, C9RHB8)
  6-carboxy-5,6,7,8-tetrahydropterin + H(+) = 7-carboxy-7-carbaguanine + NH4(+) [RHEA:27974]
Member: 7-cyano-7-deazaguanine synthase (EC 6.3.4.20). Genes: queC (Metvu_1726, C9RE48)
  7-carboxy-7-carbaguanine + NH4(+) + 2 ATP = 7-cyano-7-carbaguanine + 2 AMP + 2 diphosphate + 2 H(+) [RHEA:27982]
